Pathway: Inositol phosphate metabolism - Rhizobium lusitanum
KEGG pathway rls00562
Organism: Rhizobium lusitanum (Prokaryotes > Bacteria > Alphaproteobacteria > Rhizobium)
Projected from a reference pathway through KEGG orthologs, so not all of it need apply to this organism.
Class: Metabolism > Carbohydrate metabolism

[Reactions]
* 1D-myo-Inositol 3-phosphate => myo-Inositol. 1D-myo-Inositol 3-phosphate + H2O <=> myo-Inositol + Orthophosphate (R01187, EC 3.1.3.25). Catalysed by myo-inositol-1(or 4)-monophosphatase: HB780_04080, HB780_29760.
* 1-Phosphatidyl-D-myo-inositol => Inositol 1-phosphate. 1-Phosphatidyl-D-myo-inositol + H2O <=> Inositol 1-phosphate + 1,2-Diacyl-sn-glycerol (R03332, EC 3.1.4.3). Catalysed by phospholipase C: HB780_22055.
* Inositol 1-phosphate => myo-Inositol. Inositol 1-phosphate + H2O <=> myo-Inositol + Orthophosphate (R01185, EC 3.1.3.25). Catalysed by myo-inositol-1(or 4)-monophosphatase: HB780_04080, HB780_29760.
* myo-Inositol 4-phosphate => myo-Inositol. myo-Inositol 4-phosphate + H2O <=> myo-Inositol + Orthophosphate (R01186, EC 3.1.3.25). Catalysed by myo-inositol-1(or 4)-monophosphatase: HB780_04080, HB780_29760.
